Peptidoglycan biosynthesis in Acidihalobacter prosperus

Class: Cell wall biogenesis. Proteins placed by automatic annotation (unreviewed entries).

Member: D-alanine--D-alanine ligase (EC 6.3.2.4). Genes: ddl (Thpro_021398, A0A1A6C3F0)
  2 D-alanine + ATP = D-alanyl-D-alanine + ADP + phosphate + H(+) [RHEA:11224]
Member: UDP-N-acetylmuramate dehydrogenase (EC 1.3.1.98). Genes: murB (Thpro_021399, A0A1A6C3D2)
  UDP-N-acetyl-alpha-D-muramate + NADP(+) = UDP-N-acetyl-3-O-(1-carboxyvinyl)-alpha-D-glucosamine + NADPH + H(+) [RHEA:12248]
Member: glutamate racemase (EC 5.1.1.3). Genes: murI (Thpro_020904, A0A1A6C5M8)
  L-glutamate = D-glutamate [RHEA:12813]
Member: UDP-N-acetylmuramoyl-L-alanine--D-glutamate ligase (EC 6.3.2.9). Genes: murD (Thpro_021403, A0A1A6C3F5)
  UDP-N-acetyl-alpha-D-muramoyl-L-alanine + D-glutamate + ATP = UDP-N-acetyl-alpha-D-muramoyl-L-alanyl-D-glutamate + ADP + phosphate + H(+) [RHEA:16429]
Member: UDP-N-acetylglucosamine 1-carboxyvinyltransferase (EC 2.5.1.7). Genes: murA (Thpro_021425, A0A1A6C3F9)
  phosphoenolpyruvate + UDP-N-acetyl-alpha-D-glucosamine = UDP-N-acetyl-3-O-(1-carboxyvinyl)-alpha-D-glucosamine + phosphate [RHEA:18681]
Member: UDP-N-acetylmuramate--L-alanine ligase (EC 6.3.2.8). Genes: murC (Thpro_021400, A0A1A6C3D1)
  UDP-N-acetyl-alpha-D-muramate + L-alanine + ATP = UDP-N-acetyl-alpha-D-muramoyl-L-alanine + ADP + phosphate + H(+) [RHEA:23372]
Member: UDP-N-acetylmuramoyl-L-alanyl-D-glutamate--2,6-diaminopimelate ligase (EC 6.3.2.13). Genes: murE (Thpro_021406, A0A1A6C3E2)
  UDP-N-acetyl-alpha-D-muramoyl-L-alanyl-D-glutamate + meso-2,6-diaminopimelate + ATP = UDP-N-acetyl-alpha-D-muramoyl-L-alanyl-gamma-D-glutamyl-meso-2,6-diaminopimelate + ADP + phosphate + H(+) [RHEA:23676]
Member: peptidoglycan glycosyltransferase (EC 2.4.99.28). Genes: Thpro_022464 (A0A1A6C0Y8), ftsW (Thpro_021402, A0A1A6C3D8), mrdB (Thpro_021090, A0A1A6C681), mrdB (Thpro_021188, A0A1A6C6E7), Thpro_020222 (A0A1A6C7G8), Thpro_020577 (A0A1A6C8H9)
  [GlcNAc-(1->4)-Mur2Ac(oyl-L-Ala-gamma-D-Glu-L-Lys-D-Ala-D-Ala)](n)-di-trans,octa-cis-undecaprenyl diphosphate + beta-D-GlcNAc-(1->4)-Mur2Ac(oyl-L-Ala-gamma-D-Glu-L-Lys-D-Ala-D-Ala)-di-trans,octa-cis-undecaprenyl diphosphate = [GlcNAc-(1->4)-Mur2Ac(oyl-L-Ala-gamma-D-Glu-L-Lys-D-Ala-D-Ala)](n+1)-di-trans,octa-cis-undecaprenyl diphosphate + di-trans,octa-cis-undecaprenyl diphosphate + H(+) [RHEA:23708]
Member: UDP-N-acetylmuramoyl-tripeptide--D-alanyl-D-alanine ligase (EC 6.3.2.10). Genes: murF (Thpro_021405, A0A1A6C3D9)
  D-alanyl-D-alanine + UDP-N-acetyl-alpha-D-muramoyl-L-alanyl-gamma-D-glutamyl-meso-2,6-diaminopimelate + ATP = UDP-N-acetyl-alpha-D-muramoyl-L-alanyl-gamma-D-glutamyl-meso-2,6-diaminopimeloyl-D-alanyl-D-alanine + ADP + phosphate + H(+) [RHEA:28374]
Member: phospho-N-acetylmuramoyl-pentapeptide-transferase (EC 2.7.8.13). Genes: mraY (Thpro_021404, A0A1A6C3D7)
  UDP-N-acetyl-alpha-D-muramoyl-L-alanyl-gamma-D-glutamyl-meso-2,6-diaminopimeloyl-D-alanyl-D-alanine + di-trans,octa-cis-undecaprenyl phosphate = di-trans,octa-cis-undecaprenyl diphospho-N-acetyl-alpha-D-muramoyl-L-alanyl-D-glutamyl-meso-2,6-diaminopimeloyl-D-alanyl-D-alanine + UMP [RHEA:28386]
Member: undecaprenyldiphospho-muramoylpentapeptide beta-N-acetylglucosaminyltransferase (EC 2.4.1.227). Genes: murG (Thpro_021401, A0A1A6C3D6)
  di-trans,octa-cis-undecaprenyl diphospho-N-acetyl-alpha-D-muramoyl-L-alanyl-D-glutamyl-meso-2,6-diaminopimeloyl-D-alanyl-D-alanine + UDP-N-acetyl-alpha-D-glucosamine = di-trans,octa-cis-undecaprenyl diphospho-[N-acetyl-alpha-D-glucosaminyl-(1->4)]-N-acetyl-alpha-D-muramoyl-L-alanyl-D-glutamyl-meso-2,6-diaminopimeloyl-D-alanyl-D-alanine + UDP + H(+) [RHEA:31227]
Other members. Genes: Thpro_023166 (A0A1A6C2Y0), ftsI (Thpro_021407, A0A1A6C3E3), murJ (Thpro_021820, A0A1A6C4K5), Thpro_021089 (A0A1A6C654), mrdA (Thpro_021189, A0A1A6C6E9), Thpro_021185 (A0A1A6C6H2)
